Gluconeogenesis from L-Malic Acid (SMP0399521)

Organism: Raoultella planticola
Category: Metabolite Pathway / Metabolic
Propagated by homology from SMP0000839

Description:
Gluconeogenesis from L-malic acid starts from the introduction of L-malic acid into cytoplasm either through a C4 dicarboxylate / orotate:H+ symporter or a dicarboxylate transporter (succinic acid antiporter). L-malic acid is then metabolized through 3 possible ways: NAD driven malate dehydrogenase resulting in oxalacetic acid, NADP driven malate dehydrogenase B resulting pyruvic acid or malate dehydrogenase, NAD-requiring resulting in pyruvic acid. Oxalacetic acid is processed by phosphoenolpyruvate carboxykinase (ATP driven) while pyruvic acid is processed by phosphoenolpyruvate synthetase resulting in phosphoenolpyruvic acid. This compound is dehydrated by enolase resulting in an 2-phosphoglyceric acid which is then isomerized by 2,3-bisphosphoglycerate-independent phosphoglycerate mutase resulting in a 3-phosphoglyceric acid which is phosphorylated by an ATP driven phosphoglycerate kinase resulting in a glyceric acid 1,3-biphosphate. This compound undergoes an NADH driven glyceraldehyde 3-phosphate dehydrogenase reaction resulting in a D-Glyceraldehyde 3-phosphate which is first isomerized into dihydroxyacetone phosphate through an triosephosphate isomerase. D-glyceraldehyde 3-phosphate and Dihydroxyacetone phosphate react through a fructose biphosphate aldolase protein complex resulting in a fructose 1,6-biphosphate. Fructose 1,6-biphosphateis is metabolized by a fructose-1,6-bisphosphatase resulting in a Beta-D-fructofuranose 6-phosphate which is then isomerized into a Beta-D-glucose 6-phosphate through a glucose-6-phosphate isomerase.

Compounds and other labels in the diagram:
2-Phosphoglyceric acid; 3-Phosphoglyceric acid; Aspartate; D-Glyceraldehyde 3-phosphate; Dihydroxyacetone phosphate; Fructose 1,6-bisphosphate; Glyceric acid 1,3-biphosphate; L-Malic acid; NAD; NADH; NADP; NADPH; Oxalacetic acid; Phosphoenolpyruvic acid; Pyruvic acid; Succinic acid; β-D-fructofuranose 6-phosphate; β-D-Glucose 6-phosphate

Reactions among these elements:
1. Dihydroxyacetone phosphate <=> D-Glyceraldehyde 3-phosphate; enzyme: Triosephosphate isomerase, triosephosphate isomerase
2. L-Malic acid + NAD => Oxalacetic acid + NADH + Hydrogen Ion; enzyme: malate dehydrogenase, Malate dehydrogenase
3. Oxalacetic acid + Adenosine triphosphate => Adenosine diphosphate + Carbon dioxide + Phosphoenolpyruvic acid; enzyme: phosphoenolpyruvate carboxykinase (ATP)
4. Fructose 1,6-bisphosphate + Water => Phosphate + β-D-fructofuranose 6-phosphate; enzyme:  fructose-1,6-bisphosphatase